Organism: Mesorhizobium hawassense. Proteins placed by automatic annotation (unreviewed entries).

Sub-pathway: D-ribose 5-phosphate from D-ribulose 5-phosphate (non-oxidative stage)
Step 1 of 1: ribose-5-phosphate isomerase (EC 5.3.1.6). Genes: rpiA (DPM33_21835, A0A330HJP6)
  aldehydo-D-ribose 5-phosphate = D-ribulose 5-phosphate [RHEA:14657]

Sub-pathway: D-glyceraldehyde 3-phosphate and beta-D-fructose 6-phosphate from D-ribose 5-phosphate and D-xylulose 5-phosphate (non-oxidative stage)
Step 2 of 3: transaldolase (EC 2.2.1.2). Genes: fsa (DPM33_26160, A0A330HFL7), tal (DPM33_04860, A0A330I4B9)
  D-sedoheptulose 7-phosphate + D-glyceraldehyde 3-phosphate = D-erythrose 4-phosphate + beta-D-fructose 6-phosphate [RHEA:17053]

Sub-pathway: D-ribulose 5-phosphate from D-glucose 6-phosphate (oxidative stage)
Step 1 of 3: glucose-6-phosphate dehydrogenase (NADP(+)) (EC 1.1.1.49); glucose-6-phosphate dehydrogenase [NAD(P)(+)] (EC 1.1.1.363). Genes: zwf (DPM33_34365, A0A330H2W3), zwf (DPM33_28665, A0A330HGL4)
  D-glucose 6-phosphate + NADP(+) = 6-phospho-D-glucono-1,5-lactone + NADPH + H(+) [RHEA:15841]
Step 2 of 3: 6-phosphogluconolactonase (EC 3.1.1.31). Genes: pgl (DPM33_28670, A0A330HGJ1)
  6-phospho-D-glucono-1,5-lactone + H2O = 6-phospho-D-gluconate + H(+) [RHEA:12556]
Step 3 of 3: phosphogluconate dehydrogenase (NADP(+)-dependent, decarboxylating) (EC 1.1.1.44). Genes: DPM33_06940 (A0A330I592)
  6-phospho-D-gluconate + NADP(+) = D-ribulose 5-phosphate + CO2 + NADPH [RHEA:10116]

Not placed at a step:
Other members. Genes: gnd (DPM33_34360, A0A330H8J5), gnd (DPM33_04555, A0A330HYK9)

Pathway: pentose phosphate pathway (carbohydrate degradation) in Mesorhizobium hawassense.
